Riboflavin biosynthesis in Cupriavidus pauculus

Class: Cofactor biosynthesis. Proteins placed by automatic annotation (unreviewed entries).

Sub-pathway: 2-hydroxy-3-oxobutyl phosphate from D-ribulose 5-phosphate
Step 1 of 1: 3,4-dihydroxy-2-butanone-4-phosphate synthase (EC 4.1.99.12). Genes: ribB (CYJ10_15290, A0A2N5CC49), ribB (CYJ10_07885, A0A2N5CH87), ribB (EHF44_09450, A0A3G8GZQ0), ribB (EHF44_25485, A0A3G8H8J4), ribB (FOB72_11295, A0A5P2H4H1), ribB (FOB72_30865, A0A5P2HFL9)
  D-ribulose 5-phosphate = (2S)-2-hydroxy-3-oxobutyl phosphate + formate + H(+) [RHEA:18457]

Sub-pathway: 5-amino-6-(D-ribitylamino)uracil from GTP
Step 1 of 4: GTP cyclohydrolase II (EC 3.5.4.25). Genes: ribA (CYJ10_02080, A0A2N5CIR6), ribA (EHF44_04470, A0A3G8GX01), ribA (FOB72_13525, A0A5P2H4K8)
  GTP + 4 H2O = 2,5-diamino-6-hydroxy-4-(5-phosphoribosylamino)-pyrimidine + formate + 2 phosphate + 3 H(+) [RHEA:23704]
Step 2 of 4: diaminohydroxyphosphoribosylaminopyrimidine deaminase (EC 3.5.4.26); 5-amino-6-(5-phosphoribosylamino)uracil reductase (EC 1.1.1.193). Genes: ribD (CYJ10_07910, A0A2N5CHB7), ribD (EHF44_09465, A0A3G8GZR2), ribD (FOB72_11155, A0A5P2H495)
  2,5-diamino-6-hydroxy-4-(5-phosphoribosylamino)-pyrimidine + H2O + H(+) = 5-amino-6-(5-phospho-D-ribosylamino)uracil + NH4(+) [RHEA:21868]
  5-amino-6-(5-phospho-D-ribitylamino)uracil + NADP(+) = 5-amino-6-(5-phospho-D-ribosylamino)uracil + NADPH + H(+) [RHEA:17845]

Sub-pathway: riboflavin from 2-hydroxy-3-oxobutyl phosphate and 5-amino-6-(D-ribitylamino)uracil
Step 1 of 2: 6,7-dimethyl-8-ribityllumazine synthase (EC 2.5.1.78). Genes: ribH (CYJ10_07880, A0A2N5CHA1), ribH (EHF44_09445, A0A3G8H4G5), ribH (FOB72_11300, A0A5P2H9J3)
  (2S)-2-hydroxy-3-oxobutyl phosphate + 5-amino-6-(D-ribitylamino)uracil = 6,7-dimethyl-8-(1-D-ribityl)lumazine + phosphate + 2 H2O + H(+) [RHEA:26152]

Not placed at a step:
Other members. Genes: CYJ10_31945 (A0A2N5C2V4), EHF44_18355 (A0A3G8H4W1), FOB72_30340 (A0A5P2HG48)
